Organism: Coffea canephora
Source: MapMan bin assignment (PLAZA 5.0)

Genes assigned to this bin (1):
- Cc01_g17200

MapMan bin: Protein biosynthesis > ribosome biogenesis > large ribosomal subunit (LSU) > LSU processome > pre-60S ribosomal subunit nuclear assembly > regulatory GTPase (NUG1/NSN1)
Identifier: 17.1.2.2.1.9
Parent bin: Protein biosynthesis > ribosome biogenesis > large ribosomal subunit (LSU) > LSU processome > pre-60S ribosomal subunit nuclear assembly
